4 hydroxyphenylacetate catabolism in Alloactinosynnema album CPCC 201030
Subsystem of EMBL GEMs Alloactinosynnema album CPCC 201030, a genome-scale metabolic model of Alloactinosynnema album CPCC 201030. It holds 5 reactions and 4 genes.
The model file names no subsystems; reactions are grouped by the subsystem or pathway that their identifiers have in BiGG, VMH, KEGG or MetaCyc, so a group may be only a fragment of its pathway.

1. 4 hydroxyphenylacetate 3 monooxygenase FADH2 (4HOXPACMOF), EC 1.14.14.9
   FADH2 + O2 + 4-Hydroxyphenylacetate → FAD + H2O + 3-4-Dihydroxyphenylacetate  (cytosol)
   Genes: WP_091370357.1

2. 3 4 dihydroxyphenylacetate 2 3 dioxygenase (DHPDO), EC 1.13.11.15
   O2 + 3-4-Dihydroxyphenylacetate → H+ + 2-Hydroxy-5-carboxymethylmuconate-Semialdehyde  (cytosol)

3. 4 carboxy 2 hydroxymuconate 6 semialdehyde dehydrogenase (CMCMSAD), EC 1.2.1.60
   H2O + NAD+ + 2-Hydroxy-5-carboxymethylmuconate-Semialdehyde → 2 H+ + NADH + 5-Carboxymethyl-2-hydroxymuconate  (cytosol)
   Genes: WP_091370987.1

4. 4 hydroxyphenylacetate 3 monooxygenase nadh (HPA3MO), EC 1.14.14.9
   H+ + NADH + O2 + 4-Hydroxyphenylacetate → H2O + NAD+ + 3-4-Dihydroxyphenylacetate  (cytosol)
   Genes: WP_091370357.1 or (WP_091370357.1 and WP_091378025.1)

5. 5 carboxy 2 oxohept 3 enedioate decarboxylation (OPTCCL)
   H+ + 5-Carboxy-2-oxohept-3-enedioate → CO2 + 2-Hydroxyhepta-2-4-dienedioate  (cytosol)
   Genes: WP_091371385.1

Genes: WP_091370357.1, WP_091370987.1, WP_091378025.1, WP_091371385.1